NAD(+) biosynthesis in Rhizopogon vesiculosus

Class: Cofactor biosynthesis. Proteins placed by automatic annotation (unreviewed entries).

Sub-pathway: NAD(+) from nicotinamide D-ribonucleotide
Step 1 of 1: nicotinamide-nucleotide adenylyltransferase (EC 2.7.7.1). Genes: AZE42_02080 (A0A1J8PI38)
  beta-nicotinamide D-ribonucleotide + ATP + H(+) = diphosphate + NAD(+) [RHEA:21360]

Sub-pathway: nicotinate D-ribonucleotide from nicotinate
Step 1 of 1: nicotinate phosphoribosyltransferase (EC 6.3.4.21). Genes: AZE42_01845 (A0A1J8PFB3), AZE42_07341 (A0A1J8QG41)
  5-phospho-alpha-D-ribose 1-diphosphate + nicotinate + ATP + H2O = nicotinate beta-D-ribonucleotide + ADP + phosphate + diphosphate [RHEA:36163]

Sub-pathway: quinolinate from L-kynurenine
Step 1 of 3: kynurenine 3-monooxygenase (EC 1.14.13.9). Genes: BNA4 (AZE42_00796, A0A1J8Q1B7)
  L-kynurenine + NADPH + O2 + H(+) = 3-hydroxy-L-kynurenine + NADP(+) + H2O [RHEA:20545]
Step 2 of 3: kynureninase (EC 3.7.1.3). Genes: BNA5 (AZE42_00797, A0A1J8PZY6)
  3-hydroxy-L-kynurenine + H2O = 3-hydroxyanthranilate + L-alanine + H(+) [RHEA:25143]
  L-kynurenine + H2O = anthranilate + L-alanine + H(+) [RHEA:16813]
Step 3 of 3: 3-hydroxyanthranilate 3,4-dioxygenase (EC 1.13.11.6). Genes: BNA1 (AZE42_09852, A0A1J8RBT5)
  3-hydroxyanthranilate + O2 = (2Z,4Z)-2-amino-3-carboxymuconate 6-semialdehyde [RHEA:17953]

Sub-pathway: nicotinate D-ribonucleotide from quinolinate
Step 1 of 1: nicotinate-nucleotide diphosphorylase (carboxylating) (EC 2.4.2.19). Genes: AZE42_03115 (A0A1J8PK53)
  nicotinate beta-D-ribonucleotide + CO2 + diphosphate = quinolinate + 5-phospho-alpha-D-ribose 1-diphosphate + 2 H(+) [RHEA:12733]

Sub-pathway: deamido-NAD(+) from nicotinate D-ribonucleotide
Step 1 of 1: nicotinate-nucleotide adenylyltransferase (EC 2.7.7.18); nicotinamide-nucleotide adenylyltransferase (EC 2.7.7.1). Genes: RVUP14 (AZE42_01446, A0A1J8R1N2)
  nicotinate beta-D-ribonucleotide + ATP + H(+) = deamido-NAD(+) + diphosphate [RHEA:22860]
  beta-nicotinamide D-ribonucleotide + ATP + H(+) = diphosphate + NAD(+) [RHEA:21360]

Sub-pathway: NAD(+) from deamido-NAD(+) (L-Gln route)
Step 1 of 1: NAD(+) synthase (glutamine-hydrolyzing) (EC 6.3.5.1). Genes: AZE42_03756 (A0A1J8R2P8)
  deamido-NAD(+) + L-glutamine + ATP + H2O = L-glutamate + AMP + diphosphate + NAD(+) + H(+) [RHEA:24384]

Not placed at a step:
Other members. Genes: AZE42_12780 (A0A1J8PVI6)
